One subsystem of Gut microbiome atlas model msp_0992, a genome-scale metabolic model of unclassified Methanomassiliicoccaceae (metagenomic species pangenome msp_0992): 6 reactions.
The model file names no subsystems; reactions are grouped by the subsystem or pathway that their identifiers have in BiGG, VMH, KEGG or MetaCyc, so a group may be only a fragment of its pathway.

reaction | equation | compartment | EC | gene rule | PMID
5-Oxoproline amidohydrolase (ATP-hydrolysing) | 2 H2O + ATP + 5-Oxoproline -> ADP + Phosphate + L-Glutamate + H+ | cytosol | 3.5.2.9 | - | -
glutathione hydralase (periplasmic) | H2O + GSH <-> L-Glutamate + Cys-Gly | cytosol | 2.3.2.2, 3.4.11.4 | - | -
L-Glutamate:L-cysteine gamma-ligase (ADP-forming) | ATP + L-Glutamate + L-Cysteine -> ADP + Phosphate + H+ + gamma-Glutamylcysteine | cytosol | 6.3.2.2 | - | -
membrane alanyl aminopeptidase | H2O + Cys-Gly <-> Glycine + L-Cysteine | cytosol | 3.4.11.2, 3.4.11.1, 3.4.11.23, 3.4.13.3 | - | -
2'-deoxyribonucleoside-diphosphate:tryparedoxin-disulfide | H2O + 2'-Deoxyribonucleoside diphosphate + Tryparedoxin disulfide -> 2 H+ + Ribonucleoside diphosphate + Tryparedoxin | cytosol | 1.17.4.1 | - | -
2'-deoxyribonucleoside-diphosphate:trypanothione-disulfide | TSH + Ribonucleoside diphosphate -> H2O + TSST + 2'-Deoxyribonucleoside diphosphate | cytosol | 1.17.4.1 | - | -

Subsystem: Glutathione metabolism